MapMan bin: Nutrient uptake
Species: Oropetium thomaeum
Database: MapMan bin assignment (PLAZA 5.0)
Identifier: 25
Child terms with annotated genes: Nutrient uptake > nitrogen assimilation (39); Nutrient uptake > sulfur assimilation (7); Nutrient uptake > phosphorus assimilation (26); Nutrient uptake > metal homeostasis (61)

Nutrient uptake > nitrogen assimilation (39):
Ot_Chr3_gn34238 Ot_Chr6_g22796 Ot_Chr3_gn33706 Ot_Chr1_g20050 Ot_Chr2_gn33164 Ot_Chr4_g07843 Ot_Chr4_gn34912 Ot_Chr1_g14132 Ot_Chr3_g12587 Ot_Chr6_g01942 Ot_Chr1_gn31458 Ot_Chr3_g17762 Ot_Chr1_g04315 Ot_Chr9_g20423 Ot_Chr1_gn31418 Ot_Chr3_g23909 Ot_Chr9_g23131 Ot_Chr4_g19749 Ot_Chr9_gn39373 Ot_Chr1_g04514 Ot_Chr1_g14130 Ot_Chr1_g02648 Ot_Chr6_g12262 Ot_Chr1_gn31017 Ot_Chr7_g10320
Ot_Chr1_g04351 Ot_Chr2_g05653 Ot_Chr10_gn30038 Ot_Chr3_gn34526 Ot_Chr3_gn34491 Ot_Chr4_g08006 Ot_Chr4_g19748 Ot_Chr4_gn35178 Ot_Chr3_g26799 Ot_Chr6_g22720 Ot_Chr9_g20398 Ot_Chr1_g02593 Ot_Chr1_gn31241 Ot_Chr2_g17678

Nutrient uptake > sulfur assimilation (7):
Ot_Chr4_g00424, Ot_Chr4_g07523, Ot_Chr5_g03469, Ot_Chr6_g23829, Ot_Chr7_g13435, Ot_Chr7_g16608, Ot_Chr9_g14691

Nutrient uptake > phosphorus assimilation (26):
Ot_Chr4_g19792, Ot_Chr3_gn34055, Ot_Chr7_g27059, Ot_Chr1_g19991, Ot_Chr9_g14447, Ot_Chr1_g18534, Ot_Chr1_gn30565, Ot_Chr4_g07884, Ot_Chr3_g11726, Ot_Chr6_gn37182, Ot_Chr2_g17501, Ot_Chr3_g06992, Ot_Chr9_g23657, Ot_Chr1_g21011, Ot_Chr4_g00095, Ot_Chr3_g25055, Ot_Chr4_g23618, Ot_Chr1_gn30566, Ot_Chr4_g01219, Ot_Chr1_g19992, Ot_Chr5_g03931, Ot_Chr4_g08313, Ot_Chr4_g22672, Ot_Chr7_g23061, Ot_Chr2_g23453,
Ot_Chr7_gn38229

Nutrient uptake > metal homeostasis (61):
Ot_Chr10_g24112, Ot_Chr1_g02828, Ot_Chr1_g02906, Ot_Chr1_g09263, Ot_Chr1_g11108, Ot_Chr1_g11339, Ot_Chr1_g14153, Ot_Chr1_g14154, Ot_Chr1_g14157, Ot_Chr1_g18425, Ot_Chr1_g20073, Ot_Chr1_g21192, Ot_Chr1_g22013, Ot_Chr1_gn31562, Ot_Chr2_g05777, Ot_Chr2_g06010, Ot_Chr2_g10953, Ot_Chr2_g15810, Ot_Chr2_g17637, Ot_Chr2_g22196, Ot_Chr3_g09967, Ot_Chr3_g11542, Ot_Chr3_g12653, Ot_Chr3_g18766, Ot_Chr3_gn34738,
Ot_Chr4_g00518, Ot_Chr4_g07413, Ot_Chr4_g08228, Ot_Chr4_g19695, Ot_Chr4_gn35040, Ot_Chr5_g04912, Ot_Chr5_g05110, Ot_Chr5_g14115, Ot_Chr5_gn36249, Ot_Chr5_gn36404, Ot_Chr5_gn36415, Ot_Chr6_g02058, Ot_Chr6_g08650, Ot_Chr6_g08787, Ot_Chr6_g08790, Ot_Chr6_g08823, Ot_Chr6_g08861, Ot_Chr6_g12148, Ot_Chr6_g12149, Ot_Chr6_g12250, Ot_Chr6_g12251, Ot_Chr6_g20793, Ot_Chr6_g22701, Ot_Chr6_gn36699, Ot_Chr6_gn36709,
Ot_Chr6_gn36918, Ot_Chr6_gn36938, Ot_Chr7_g09540, Ot_Chr7_g10476, Ot_Chr7_g13550, Ot_Chr7_gn37904, Ot_Chr9_g23327, Ot_Un108_gn39984, Ot_Un54_gn41009, Ot_Un63_gn41072, Ot_Un64_g03978
